A KEGG organism pathway
Organism: Halococcus dombrowskii (Prokaryotes > Archaea > Methanobacteriota > Halococcus)
Genes are placed on KEGG's reference pathway by orthology. The organism may not use every step.

Reaction sequence 1
(1) Chorismate => Anthranilate. Chorismate + Ammonia <=> Anthranilate + Pyruvate + H2O (R00985, EC 4.1.3.27). Catalysed by anthranilate synthase component I: trpE (MUK72_06095), pabB (MUK72_07060); anthranilate synthase component II: MUK72_06100, MUK72_07055. Alternatively: Chorismate + L-Glutamine <=> Anthranilate + Pyruvate + L-Glutamate (R00986, EC 4.1.3.27). Catalysed by anthranilate synthase component I: trpE, pabB; anthranilate synthase component II: MUK72_06100, MUK72_07055.
(2) Anthranilate <=> N-(5-Phospho-D-ribosyl)anthranilate. N-(5-Phospho-D-ribosyl)anthranilate + Diphosphate <=> Anthranilate + 5-Phospho-alpha-D-ribose 1-diphosphate (R01073, EC 2.4.2.18). Catalysed by anthranilate phosphoribosyltransferase: MUK72_01350, trpD (MUK72_06085).
(3) N-(5-Phospho-D-ribosyl)anthranilate <=> 1-(2-Carboxyphenylamino)-1-deoxy-D-ribulose 5-phosphate (R03509, EC 5.3.1.24). Catalysed by phosphoribosylanthranilate isomerase: MUK72_06090.
(4) 1-(2-Carboxyphenylamino)-1-deoxy-D-ribulose 5-phosphate <=> Indoleglycerol phosphate. 1-(2-Carboxyphenylamino)-1-deoxy-D-ribulose 5-phosphate <=> Indoleglycerol phosphate + CO2 + H2O (R03508, EC 4.1.1.48). Catalysed by indole-3-glycerol phosphate synthase: MUK72_03630.
(5) Indoleglycerol phosphate <=> L-Tryptophan. L-Serine + Indoleglycerol phosphate <=> L-Tryptophan + D-Glyceraldehyde 3-phosphate + H2O (R02722, EC 4.2.1.20). Catalysed by tryptophan synthase alpha chain: trpA (MUK72_03640); tryptophan synthase beta chain: trpB (MUK72_03635), trpB (MUK72_05195).

Reaction sequence 2 (genes listed for only part of it)
(1) Phosphoenolpyruvate + D-Erythrose 4-phosphate => 2-Dehydro-3-deoxy-D-arabino-heptonate 7-phosphate. Reaction R01826. No gene is listed for this step.
(2) 2-Dehydro-3-deoxy-D-arabino-heptonate 7-phosphate => 3-Dehydroquinate. Reaction R03083. No gene is listed for this step.
(3) 3-Dehydroquinate <=> 3-Dehydroshikimate. 3-Dehydroquinate <=> 3-Dehydroshikimate + H2O (R03084, EC 4.2.1.10). Catalysed by 3-dehydroquinate dehydratase I: MUK72_13945.
(4) 3-Dehydroshikimate <=> Shikimate. Shikimate + NADP+ <=> 3-Dehydroshikimate + NADPH + H+ (R02413, EC 1.1.1.25). Catalysed by shikimate dehydrogenase: MUK72_07070.
(5) Shikimate => Shikimate 3-phosphate. ATP + Shikimate <=> ADP + Shikimate 3-phosphate (R02412, EC 2.7.1.71). Catalysed by shikimate kinase: MUK72_07025.
(6) Shikimate 3-phosphate <=> 5-O-(1-Carboxyvinyl)-3-phosphoshikimate. Phosphoenolpyruvate + Shikimate 3-phosphate <=> Orthophosphate + 5-O-(1-Carboxyvinyl)-3-phosphoshikimate (R03460, EC 2.5.1.19). Catalysed by 3-phosphoshikimate 1-carboxyvinyltransferase: aroA (MUK72_04280).
(7) 5-O-(1-Carboxyvinyl)-3-phosphoshikimate => Chorismate. 5-O-(1-Carboxyvinyl)-3-phosphoshikimate <=> Chorismate + Orthophosphate (R01714, EC 4.2.3.5). Catalysed by chorismate synthase: aroC (MUK72_04275).

Reaction sequence 3
(1) Chorismate <=> Prephenate (R01715, EC 5.4.99.5). Catalysed by chorismate mutase: MUK72_07020.
(2) Prephenate => Phenylpyruvate. Prephenate <=> Phenylpyruvate + H2O + CO2 (R01373, EC 4.2.1.51). Catalysed by prephenate dehydratase: pheA (MUK72_02945).
(3) Phenylpyruvate <=> L-Phenylalanine. L-Phenylalanine + 2-Oxoglutarate <=> Phenylpyruvate + L-Glutamate (R00694, EC 2.6.1.1, 2.6.1.9). Catalysed by aspartate aminotransferase: MUK72_08955, MUK72_13430; histidinol-phosphate aminotransferase: hisC (MUK72_07270).

Reaction sequence 4
(1) Chorismate <=> Prephenate. Reaction R01715 (MUK72_07020), as in step 1 of reaction sequence 3.
(2) Prephenate <=> 3-(4-Hydroxyphenyl)pyruvate. Prephenate + NAD+ <=> 3-(4-Hydroxyphenyl)pyruvate + CO2 + NADH + H+ (R01728, EC 1.3.1.12). Catalysed by prephenate dehydrogenase: MUK72_04230.
(3) 3-(4-Hydroxyphenyl)pyruvate <=> L-Tyrosine. L-Tyrosine + 2-Oxoglutarate <=> 3-(4-Hydroxyphenyl)pyruvate + L-Glutamate (R00734, EC 2.6.1.1, 2.6.1.9). Catalysed by aspartate aminotransferase: MUK72_08955, MUK72_13430; histidinol-phosphate aminotransferase: hisC.

Further reactions
* L-Arogenate => L-Phenylalanine. L-Arogenate <=> L-Phenylalanine + H2O + CO2 (R00691, EC 4.2.1.51). Catalysed by prephenate dehydratase: pheA.
* Indoleglycerol phosphate <=> Indole. Indoleglycerol phosphate <=> Indole + D-Glyceraldehyde 3-phosphate (R02340, EC 4.2.1.20). Catalysed by tryptophan synthase alpha chain: trpA; tryptophan synthase beta chain: trpB.
* Indole => L-Tryptophan. L-Serine + Indole <=> L-Tryptophan + H2O (R00674, EC 4.2.1.20). Catalysed by tryptophan synthase alpha chain: trpA; tryptophan synthase beta chain: trpB.
* 6-Deoxy-5-ketofructose 1-phosphate + L-Aspartate 4-semialdehyde => 2-Amino-3,7-dideoxy-D-threo-hept-6-ulosonic acid. L-Aspartate 4-semialdehyde + 6-Deoxy-5-ketofructose 1-phosphate <=> 2-Amino-3,7-dideoxy-D-threo-hept-6-ulosonic acid + Hydroxypyruvaldehyde phosphate (R08568, EC 2.2.1.10). Catalysed by fructose-bisphosphate aldolase / 2-amino-3,7-dideoxy-D-threo-hept-6-ulosonate synthase: MUK72_03645.
* 2-Amino-3,7-dideoxy-D-threo-hept-6-ulosonic acid => 3-Dehydroquinate. 2-Amino-3,7-dideoxy-D-threo-hept-6-ulosonic acid + H2O + NAD+ <=> 3-Dehydroquinate + Ammonia + NADH + H+ (R08569, EC 1.4.1.24). Catalysed by 3-dehydroquinate synthase II: MUK72_03650.

This pathway is Phenylalanine, tyrosine and tryptophan biosynthesis - Halococcus dombrowskii.
KEGG pathway hdo00400
Class: Metabolism > Amino acid metabolism

Modules complete in this genome
* Tryptophan biosynthesis, chorismate => tryptophan (M00023)
